S-adenosyl-L-methionine biosynthesis in Ralstonia insidiosa

Class: Amino-acid biosynthesis. Proteins placed by automatic annotation (unreviewed entries).

Sub-pathway: S-adenosyl-L-methionine from L-methionine
Step 1 of 1: methionine adenosyltransferase (EC 2.5.1.6). Genes: metK (A9Y76_00295, A0A192A1Z9)
  L-methionine + ATP + H2O = S-adenosyl-L-methionine + phosphate + diphosphate [RHEA:21080]
